Aromatic Compound degradation in Desulfovibrio litoralis DSM 11393
Subsystem of EMBL GEMs Desulfovibrio litoralis DSM 11393, a genome-scale metabolic model of Desulfovibrio litoralis DSM 11393. It holds 4 reactions and 1 gene.
The model file names no subsystems; reactions are grouped by the subsystem or pathway that their identifiers have in BiGG, VMH, KEGG or MetaCyc, so a group may be only a fragment of its pathway.

1. Benzoylsuccinyl-CoA thiolase (BSCT)
   CoA + 4 H+ + O-Succinylbenzoyl-CoA <=> Succinyl-CoA + Benzoyl-CoA  (cytosol)

2. Benzyl alcohol dehydrogenase (BZALDH), EC 1.1.1.90
   NAD+ + Benzyl alcohol <=> H+ + NADH + Benzaldehyde  (cytosol)
   Genes: WP_072695838.1

3. Benzaldehyde dehydrogenase (BZDH), EC 1.2.1.29
   H2O + NAD+ + Benzaldehyde => 2 H+ + NADH + Benzoate  (cytosol)

4. Benzoate CoA ligase (BCOALIG), EC 6.2.1.25
   ATP + CoA + 4 H+ + Benzoate => AMP + Diphosphate + Benzoyl-CoA  (cytosol)